Organism: Durio zibethinus
Source: MapMan bin assignment (PLAZA 5.0)

Lysine N-methyltransferase (1):
Duzib251G0039

ATP-dependent activase (3):
Duzib093G1516, Duzib106G1627, Duzib114G0514

Phosphatase (1):
Duzib205G0413

Subgroup 4 (1):
Duzib168G2119

RbcL-mRNA stability factor (2):
Duzib052G0584, Duzib248G0011

MapMan bin: Photosynthesis > calvin cycle > ribulose-1,5-bisphosphat carboxylase/oxygenase (RuBisCo) activity > RuBisCo regulation
Identifier: 1.2.1.3
Parent bin: Photosynthesis > calvin cycle > ribulose-1,5-bisphosphat carboxylase/oxygenase (RuBisCo) activity
Child terms with annotated genes: Photosynthesis > calvin cycle > ribulose-1,5-bisphosphat carboxylase/oxygenase (RuBisCo) activity > RuBisCo regulation > lysine N-methyltransferase (RbcMT) (1); Photosynthesis > calvin cycle > ribulose-1,5-bisphosphat carboxylase/oxygenase (RuBisCo) activity > RuBisCo regulation > ATP-dependent activase (RCA) (3); Photosynthesis > calvin cycle > ribulose-1,5-bisphosphat carboxylase/oxygenase (RuBisCo) activity > RuBisCo regulation > xylulose-1,5-bisphosphate phosphatase (CbbY) (1); Photosynthesis > calvin cycle > ribulose-1,5-bisphosphat carboxylase/oxygenase (RuBisCo) activity > RuBisCo regulation > carboxy-D-arabinitol-1-phosphatase (CA1PP) (1); Photosynthesis > calvin cycle > ribulose-1,5-bisphosphat carboxylase/oxygenase (RuBisCo) activity > RuBisCo regulation > rbcL-mRNA stability factor (MRL1) (2)
